A KEGG organism pathway
Organism: Ensifer aridi (Prokaryotes > Bacteria > Alphaproteobacteria > Ensifer)
The steps and any description are KEGG's general ones. This genome's genes are matched to them by orthology.
Only part of this genome's gene assignments is listed here.

[Reaction sequence 1]
(1) L-Arginine => L-Ornithine. L-Arginine + H2O <=> L-Ornithine + Urea (R00551, EC 3.5.3.1). Catalysed by arginase: rocF (ACEP9W_15605).
(2) L-Ornithine => Putrescine. L-Ornithine <=> Putrescine + CO2 (R00670, EC 4.1.1.17). Catalysed by ornithine decarboxylase: odc2 (ACEP9W_16475).

[Reaction sequence 2]
(1) L-Proline => (S)-1-Pyrroline-5-carboxylate. L-Proline + Quinone <=> (S)-1-Pyrroline-5-carboxylate + Hydroquinone (R01253, EC 1.5.5.2). Catalysed by RHH-type transcriptional regulator, proline utilization regulon repressor / proline dehydrogenase / delta 1-pyrroline-5-carboxylate dehydrogenase: putA (ACEP9W_11665).
(2) (S)-1-Pyrroline-5-carboxylate <=> L-Glutamate 5-semialdehyde. L-Glutamate 5-semialdehyde <=> (S)-1-Pyrroline-5-carboxylate + H2O (R03314). Non-enzymatic.
(3) L-Glutamate 5-semialdehyde => L-Glutamate. L-Glutamate 5-semialdehyde + NADP+ + H2O <=> L-Glutamate + NADPH + H+ (R13148, EC 1.2.1.88). Catalysed by RHH-type transcriptional regulator, proline utilization regulon repressor / proline dehydrogenase / delta 1-pyrroline-5-carboxylate dehydrogenase: putA.

[Further reactions]
  Agmatine => Putrescine. Agmatine + H2O <=> Putrescine + Urea (R01157, EC 3.5.3.11). Catalysed by agmatinase: speB (ACEP9W_07740).
  N4-Acetylaminobutanal => 4-Acetamidobutanoate. N4-Acetylaminobutanal + NAD+ + H2O <=> 4-Acetamidobutanoate + NADH + H+ (R05050, EC 1.2.1.3). Catalysed by aldehyde dehydrogenase (NAD+): ACEP9W_18000.
  gamma-L-Glutamylputrescine => gamma-Glutamyl-gamma-aminobutyraldehyde. gamma-L-Glutamylputrescine + H2O + Oxygen <=> gamma-Glutamyl-gamma-aminobutyraldehyde + Ammonia + Hydrogen peroxide (R07415, EC 1.4.3.-). Catalysed by gamma-glutamylputrescine oxidase: ACEP9W_19165.
  L-Glutamate => L-Glutamyl 5-phosphate. ATP + L-Glutamate <=> ADP + L-Glutamyl 5-phosphate (R00239, EC 2.7.2.11). Catalysed by glutamate 5-kinase: proB (ACEP9W_15010).
  4-Guanidinobutanamide => 4-Guanidinobutanoate. 4-Guanidinobutanamide + H2O <=> 4-Guanidinobutanoate + Ammonia (R03180, EC 3.5.1.4). Catalysed by amidase: ACEP9W_25525.
  4-Aminobutyraldehyde => 4-Aminobutanoate. 4-Aminobutyraldehyde + NADP+ + H2O <=> 4-Aminobutanoate + NADPH + H+ (R01986, EC 1.2.1.3). Catalysed by aldehyde dehydrogenase (NAD+): ACEP9W_18000.
  4-Aminobutyraldehyde => 4-Aminobutanoate. 4-Aminobutyraldehyde + NAD+ + H2O <=> 4-Aminobutanoate + NADH + H+ (R02549, EC 1.2.1.3). Catalysed by aldehyde dehydrogenase (NAD+): ACEP9W_18000.
  L-Glutamate 5-semialdehyde => L-Glutamate. L-Glutamate 5-semialdehyde + NAD+ + H2O <=> L-Glutamate + NADH + H+ (R00245, EC 1.2.1.88). Catalysed by RHH-type transcriptional regulator, proline utilization regulon repressor / proline dehydrogenase / delta 1-pyrroline-5-carboxylate dehydrogenase: putA.
  (S)-1-Pyrroline-5-carboxylate => L-Glutamate. (S)-1-Pyrroline-5-carboxylate + NAD+ + 2 H2O <=> L-Glutamate + NADH + H+ (R00707, EC 1.2.1.88). Catalysed by RHH-type transcriptional regulator, proline utilization regulon repressor / proline dehydrogenase / delta 1-pyrroline-5-carboxylate dehydrogenase: putA.
  L-4-Hydroxyglutamate semialdehyde => L-erythro-4-Hydroxyglutamate. L-erythro-4-Hydroxyglutamate + NADH + H+ <=> L-4-Hydroxyglutamate semialdehyde + NAD+ + H2O (R05051, EC 1.2.1.88). Catalysed by RHH-type transcriptional regulator, proline utilization regulon repressor / proline dehydrogenase / delta 1-pyrroline-5-carboxylate dehydrogenase: putA.
  L-1-Pyrroline-3-hydroxy-5-carboxylate => L-erythro-4-Hydroxyglutamate. L-1-Pyrroline-3-hydroxy-5-carboxylate + NAD+ + 2 H2O <=> L-erythro-4-Hydroxyglutamate + NADH + H+ (R04444, EC 1.2.1.88). Catalysed by RHH-type transcriptional regulator, proline utilization regulon repressor / proline dehydrogenase / delta 1-pyrroline-5-carboxylate dehydrogenase: putA.
  L-1-Pyrroline-3-hydroxy-5-carboxylate => L-erythro-4-Hydroxyglutamate. L-1-Pyrroline-3-hydroxy-5-carboxylate + NADP+ + 2 H2O <=> L-erythro-4-Hydroxyglutamate + NADPH + H+ (R04445, EC 1.2.1.88). Catalysed by RHH-type transcriptional regulator, proline utilization regulon repressor / proline dehydrogenase / delta 1-pyrroline-5-carboxylate dehydrogenase: putA.

This pathway is Arginine and proline metabolism - Ensifer aridi.
KEGG pathway eaw00330
Class: Metabolism > Amino acid metabolism

[Modules complete in this genome]
  Polyamine biosynthesis, arginine => ornithine => putrescine (M00134)
  Proline biosynthesis, glutamate => proline (M00015)
  Proline degradation, proline => glutamate (M00970)
